PHAs Metabolism in Jiangella gansuensis DSM 44835
Subsystem of EMBL GEMs Jiangella gansuensis DSM 44835, a genome-scale metabolic model of Jiangella gansuensis DSM 44835. It holds 10 reactions and 2 genes.
The model file names no subsystems; reactions are grouped by the subsystem or pathway that their identifiers have in BiGG, VMH, KEGG or MetaCyc, so a group may be only a fragment of its pathway.

1. 3 Hydroxyacyl ACPCoA Transacylase (3HAACOAT100)
   (R)-3-Hydroxydecanoyl-[acyl-carrier protein] + Coenzyme A <-> Acyl carrier protein + (R)-Hydroxydecanoyl-CoA  (cytosol)
   Genes: WP_026876743.1

2. 3 Hydroxyacyl ACPCoA Transacylase (3HAACOAT120)
   (R)-3-Hydroxydodecanoyl-[acyl-carrier protein] + Coenzyme A <-> Acyl carrier protein + (R)-3-Hydroxydodecanoyl-CoA  (cytosol)
   Genes: WP_026876743.1

3. 3 Hydroxyacyl ACPCoA Transacylase (3HAACOAT140)
   (R)-3-Hydroxytetradecanoyl-[acyl-carrier protein] + Coenzyme A <-> Acyl carrier protein + (R)-3-hydroxytetradecanoyl-coa  (cytosol)
   Genes: WP_026876743.1

4. 3 Hydroxyacyl ACPCoA Transacylase (3HAACOAT60)
   (R)-3-Hydroxyhexanoyl-[acyl-carrier protein] + Coenzyme A <-> Acyl carrier protein + (R)-Hydroxyhexanoyl-CoA  (cytosol)
   Genes: WP_026876743.1

5. 3 Hydroxyacyl ACPCoA Transacylase (3HAACOAT80)
   (R)-3-Hydroxyoctanoyl-[acyl-carrier protein] + Coenzyme A <-> Acyl carrier protein + (R)-Hydroxyoctanoyl-CoA  (cytosol)
   Genes: WP_026876743.1

6. 3R  3 Hydroxyacyl CoANADP oxidoreductase (RHACOAR80), EC 1.1.1.36
   3-Oxooctanoyl-CoA + H+ + Nicotinamide adenine dinucleotide phosphate - reduced <-> Nicotinamide adenine dinucleotide phosphate + (R)-Hydroxyoctanoyl-CoA  (cytosol)
   Genes: WP_051426368.1

7. 3R  3 Hydroxyacyl CoANADP oxidoreductase (RHACOAR60), EC 1.1.1.36
   3-Oxohexanoyl-CoA + H+ + Nicotinamide adenine dinucleotide phosphate - reduced <-> Nicotinamide adenine dinucleotide phosphate + (R)-Hydroxyhexanoyl-CoA  (cytosol)
   Genes: WP_051426368.1

8. 3R  3 Hydroxyacyl CoANADP oxidoreductase (RHACOAR140), EC 1.1.1.36
   3-Oxotetradecanoyl-CoA + H+ + Nicotinamide adenine dinucleotide phosphate - reduced <-> Nicotinamide adenine dinucleotide phosphate + (R)-3-hydroxytetradecanoyl-coa  (cytosol)
   Genes: WP_051426368.1

9. R  Hydroxyacyl CoANADP oxidoreductase (RHACOAR120)
   3-Oxododecanoyl-CoA + H+ + Nicotinamide adenine dinucleotide phosphate - reduced <-> Nicotinamide adenine dinucleotide phosphate + (R)-3-Hydroxydodecanoyl-CoA  (cytosol)
   Genes: WP_051426368.1

10. 3R  3 Hydroxyacyl CoANADP oxidoreductase (RHACOAR100), EC 1.1.1.36
   3-Oxodecanoyl-CoA + H+ + Nicotinamide adenine dinucleotide phosphate - reduced <-> Nicotinamide adenine dinucleotide phosphate + (R)-Hydroxydecanoyl-CoA  (cytosol)
   Genes: WP_051426368.1

Genes: WP_026876743.1, WP_051426368.1